EMBL GEMs Streptomyces griseochromogenes ATCC 14511, a genome-scale metabolic model of Streptomyces griseochromogenes ATCC 14511: subsystems with one or two reactions
The model file names no subsystems; reactions are grouped by the subsystem or pathway that their identifiers have in BiGG, VMH, KEGG or MetaCyc, so a group may be only a fragment of its pathway.

Benzoate degradation
1. 3-oxoadipyl-CoA thiolase, EC 2.3.1.174
   Coenzyme A + 3-Oxoadipyl-CoA -> Acetyl-CoA + Succinyl-CoA  (cytosol)
   Genes: WP_067304190.1 or WP_067313964.1

Urea cycle and metabolism of amino groups
1. 4-Aminobutyraldehyde:NAD+ oxidoreductase, EC 1.2.1.3
   4-Aminobutanal + H2O + Nicotinamide adenine dinucleotide phosphate -> 4-Aminobutanoate + 2 H+ + Nicotinamide adenine dinucleotide phosphate - reduced  (cytosol)
   Genes: WP_067311072.1

Aminosugars metabolism
1. Phosphoacetylglucosamine mutase, EC 5.4.2.3
   N-Acetyl-D-glucosamine 6-phosphate <-> N-Acetyl-D-glucosamine 1-phosphate  (cytosol)
   Genes: WP_067299862.1

Vitamins & Cofactor Biosynthesis
1. [acyl-carrier-protein] phosphodiesterase, EC 3.1.4.14
   Acyl carrier protein + H2O -> Apoprotein + H+ + Pantetheine 4'-phosphate  (cytosol)
   Genes: WP_067308228.1

Nucleotides
1. Adenylate kinase (d form)
   DAMP + DATP <-> 2 DADP  (cytosol)
   Genes: WP_067299856.1
2. Sulfate adenylyltransferase, EC 2.7.7.4
   ATP + H+ + Sulfate -> Adenosine 5'-phosphosulfate + Diphosphate  (cytosol)
   Genes: WP_067302712.1 and WP_067302715.1

Purine synthesis
1. Adenosine kinase
   Adenosine + GTP -> AMP + GDP + H+  (cytosol)
   Genes: WP_067318210.1
2. Adenosine kinase
   Adenosine + DGTP -> AMP + DGDP + H+  (cytosol)
   Genes: WP_067318210.1

Transport of unknown mechanism
1. Acetamide transport, extracellular
   Acetamide [extracellular space] <-> Acetamide [cytosol]

Coenzymes and prosthetic groups
1. 4 amino 5 hydroxymethyl 2 methylpyrimidine synthetase
   5-amino-1-(5-phospho-D-ribosyl)imidazole + H2O -> 4-Amino-5-hydroxymethyl-2-methylpyrimidine + Glycolaldehyde + 0.5 O2 + Phosphate  (cytosol)
   Genes: WP_067316625.1
2. Biotin synthase, EC 2.8.1.6
   Dethiobiotin + 2 Sulfur -> Biotin + H+ + Hydrogen sulfide  (cytosol)
   Genes: WP_067311415.1

IMP Biosynthesis
1. Phosphoribosylaminoimidazole carboxylase, EC 4.1.1.21
   5-amino-1-(5-phospho-D-ribosyl)imidazole + CO2 <-> 5-amino-1-(5-phospho-D-ribosyl)imidazole-4-carboxylate + H+  (cytosol)
   Genes: (WP_067315180.1 and WP_067315228.1) or (WP_067315228.1 and WP_079147264.1)

Tryptophan metabolism
1. Aldehyde dehydrogenase (indole-3-acetaldehyde, NAD), EC 1.2.1.3
   H2O + Nicotinamide adenine dinucleotide + Indole 3 acetaldehyde -> 2 H+ + Nicotinamide adenine dinucleotide - reduced + Indole 3 acetate  (cytosol)
   Genes: WP_079147013.1
2. Tryptophan transaminase, EC 2.6.1.27
   2-Oxoglutarate + L-Tryptophan <-> L-Glutamate + Indolepyruvate  (cytosol)
   Genes: WP_067299690.1 or WP_067311368.1 or WP_067314271.1

Purine metabolism
1. Allantoin transport in via proton symport
   Allantoin [extracellular space] + H+ [extracellular space] <-> Allantoin [cytosol] + H+ [cytosol]
2. Nucleoside diphosphate kinase  ATPIDP, EC 2.7.4.6
   ATP + IDP -> ADP + ITP  (cytosol)
   Genes: WP_067314465.1 or WP_099052993.1

Ubiquinone Biosynthesis
1. S-adenosylmethione:2-demthylmenaquinone methyltransferase (menaquinone 8)
   2-Demethylmenaquinone 8 + S-Adenosyl-L-methionine + H+ -> S-Adenosyl-L-homocysteine + Menaquinol 8  (cytosol)
   Genes: WP_067299758.1

ATP-driven transport
1. L-arginine transport via ABC system, EC 3.6.3.21
   ATP [cytosol] + H2O [cytosol] + L-Arginine [extracellular space] -> ADP [cytosol] + L-Arginine [cytosol] + H+ [cytosol] + Phosphate [cytosol]
   Genes: WP_067313129.1 and WP_067313135.1 and WP_067314879.1

Glycine, serine and threonine metabolism
1. Betaine-aldehyde dehydrogenase, EC 1.2.1.8
   Betaine aldehyde + H2O + Nicotinamide adenine dinucleotide -> Glycine betaine + 2 H+ + Nicotinamide adenine dinucleotide - reduced  (cytosol)
   Genes: WP_067308688.1 or WP_067313924.1
2. Glycine-cleavage complex, EC 1.4.4.2
   Glycine + H+ + Lipoylprotein -> CO2 + S Aminomethyldihydrolipoylprotein  (cytosol)
   Genes: WP_067312135.1

Alternate Carbon and Nitrogen source, Amines and Polyamines Metabolism
1. Betaine-aldehyde dehydrogenase, EC 1.2.1.8
   Betaine aldehyde + H2O + Nicotinamide adenine dinucleotide phosphate -> Glycine betaine + 2 H+ + Nicotinamide adenine dinucleotide phosphate - reduced  (cytosol)
   Genes: WP_067313924.1

Other function
1. Choline dehydrogenase  FAD dependent, EC 1.1.99.1
   Choline + Flavin adenine dinucleotide oxidized -> Betaine aldehyde + Flavin adenine dinucleotide reduced  (cytosol)
   Genes: WP_067316812.1

Methanogenesis
1. CODH2r
   H2O + 2 Ferredoxin (oxidized) 2[4Fe-4S] + Carbon monoxide -> CO2 + 2 H+ + 2 Ferredoxin (reduced) 2[4Fe-4S]  (cytosol)
   Genes: WP_067304395.1 and WP_067304398.1 and WP_079146718.1

Secondary transporters
1. 2-dehydro-3-deoxy-D-gluconate transport via proton symport, reversible
   2-Dehydro-3-deoxy-D-gluconate [extracellular space] + H+ [extracellular space] <-> 2-Dehydro-3-deoxy-D-gluconate [cytosol] + H+ [cytosol]
2. D sorbitol transport in via proton symport
   H+ [extracellular space] + D-Sorbitol [extracellular space] -> H+ [cytosol] + D-Sorbitol [cytosol]

Folate biosynthesis
1. Dihydroneopterin aldolase
   Dihydroneopterin -> Glycolaldehyde + 2 Amino 4 hydroxy 6 hydroxymethyl 7 8 dihydropteridine  (cytosol)
   Genes: WP_067299618.1

UTP/CTP de novo Synthesis
1. DHORD3, EC 1.3.3.1
   (S)-Dihydroorotate + Menaquinone 6 <-> Orotate + Menaquinol 6  (cytosol)
   Genes: WP_067312385.1

Phenylacetyl-CoA pathway
1. 1,2-Dihydroxy-1,2-dihydrophenylacetyl-CoA Hydratase/Isomerase/Ketothiolase complex
   Coenzyme A + 2 H2O + 1,2-Dihydroxy-1,2-dihydrophenylacetyl-CoA -> (3S)-3-Hydroxyadipyl-CoA + Acetyl-CoA + H+ + H2  (cytosol)
   Genes: WP_067300222.1 and WP_067304190.1 and WP_067310775.1

Wood Ljungadhl Pathway
1. Formate Dehydrogenase(Ferredoxin dependent)
   CO2 + H+ + Ferredoxin (reduced form 4:2) -> Formate + Ferredoxin (oxidized form 4:2)  (cytosol)
   Genes: WP_067312843.1

Iron uptake and metabolism
1. Flavodoxin reductase (NADPH)
   2 Flavodoxin semi oxidized + Nicotinamide adenine dinucleotide phosphate - reduced -> 2 Flavodoxin reduced + H+ + Nicotinamide adenine dinucleotide phosphate  (cytosol)

Photosynthesis
1. Ferredoxin---NADP+ reductase, EC 1.18.1.2
   H+ + Nicotinamide adenine dinucleotide phosphate + 2 Reduced ferredoxin <-> Nicotinamide adenine dinucleotide phosphate - reduced + 2 Oxidized ferredoxin  (cytosol)

Respiratory chain
1. FRDO, EC 1.18.1.2
   Nicotinamide adenine dinucleotide phosphate + Reduced ferredoxin <-> H+ + Nicotinamide adenine dinucleotide phosphate - reduced + Oxidized ferredoxin  (cytosol)
   Genes: WP_067299798.1 and WP_067299799.1
2. LDH D1
   D-Lactate + Menaquinone 6 -> Pyruvate + Menaquinol 6  (cytosol)

One carbon pool by folate
1. Glycine cleavage complex, EC 2.1.2.10
   5,6,7,8-Tetrahydrofolate + S Aminomethyldihydrolipoylprotein -> 5,10-Methylenetetrahydrofolate + Ammonium + Dihydrolipolprotein  (cytosol)
   Genes: WP_067301033.1 or (WP_067301030.1 and WP_067301033.1)

Glucan Metabolism
1. Glucan hydrolysis by beta-1,4- and beta-1,3 glucosidase
   3 H2O + Beta-1,3/1,4-glucan (Barley, n=4, Glc beta1->3,4 Glc) -> 4 D-Glucose  (cytosol)
   Genes: WP_067301202.1 or WP_067305128.1 or WP_079147209.1
2. Glucan hydrolysis by beta-1,4- and beta-1,3 glucosidase
   5 H2O + Beta-1,3/1,4-glucan (Barley, n=6, Glc beta1->3,4 Glc) -> 6 D-Glucose  (cytosol)
   Genes: WP_067301202.1 or WP_067305128.1 or WP_079147209.1

Calvin cycle/Pentose phosphate pathway
1. Glyoxalase I; Ni-dependent, EC 4.4.1.5
   (R)-S-Lactoylglutathione <-> Reduced glutathione + Methylglyoxal  (cytosol)
   Genes: WP_067314547.1
2. Phosphoribulokinase, EC 2.7.1.19
   ATP + D-Ribulose 5-phosphate -> ADP + H+ + D-Ribulose 1,5-bisphosphate  (cytosol)
   Genes: WP_079147143.1

Glutathione metabolism
1. Glutathione peridoxase, EC 1.11.1.9
   2 Reduced glutathione + Hydrogen peroxide -> Oxidized glutathione + 2 H2O  (cytosol)
   Genes: WP_067315615.1
2. 5-Oxoproline amidohydrolase (ATP-hydrolysing) (ir), EC 3.5.2.9
   ATP + 2 H2O + 5-Oxoproline -> ADP + L-Glutamate + H+ + Phosphate  (cytosol)
   Genes: WP_067312192.1

Terpenoid backbone biosynthesis
1. Hydroxymethylglutaryl-CoA lyase, EC 4.1.3.4
   Hydroxymethylglutaryl CoA -> Acetoacetate + Acetyl-CoA  (cytosol)
   Genes: WP_067314801.1

Energy Metabolism
1. Hydrogenase (menaquinone8: 2 protons)
   2 H+ [cytosol] + H2 [cytosol] + Menaquinone 8 [cytosol] -> Menaquinol 8 [cytosol] + 2 H+ [extracellular space]
   Genes: WP_067308991.1 and WP_067308993.1
2. NADH dehydrogenase
   3 H+ [cytosol] + Nicotinamide adenine dinucleotide - reduced [cytosol] + Ubiquinone [cytosol] -> Nicotinamide adenine dinucleotide [cytosol] + 2 H+ [extracellular space] + Ubiquinol [cytosol]
   Genes: WP_067306116.1

Citrate cycle (TCA cycle)
1. Isocitrate dehydrogenase (NAD), EC 1.1.1.41
   Isocitrate + Nicotinamide adenine dinucleotide <-> 2-Oxoglutarate + CO2 + Nicotinamide adenine dinucleotide - reduced  (cytosol)
   Genes: WP_067302863.1

Fatty acid elongation
1. B-ketoacyl synthetase (palmitate, n-C16:0), EC 2.3.1.85
   Acetyl-CoA + 20 H+ + 7 Malonyl-CoA + 14 Nicotinamide adenine dinucleotide phosphate - reduced -> 7 CO2 + 8 Coenzyme A + 6 H2O + Hexadecanoate (n-C16:0) + 14 Nicotinamide adenine dinucleotide phosphate  (cytosol)
   Genes: WP_067302312.1 and WP_067314059.1

Channel-type facilitator
1. Potassium transport out via proton antiport
   Potassium [cytosol] + H+ [extracellular space] -> H+ [cytosol] + Potassium [extracellular space]
   Genes: WP_067309058.1
2. Nitrite transport, extracellular
   Nitrite [cytosol] -> Nitrite [extracellular space]
   Genes: WP_067315087.1

Laminarine Metabolism
1. Laminaribiase
   H2O + Laminaribiose -> 2 D-Glucose  (cytosol)
   Genes: WP_067301202.1 or WP_079147209.1
2. Laminarinase (extracellular)
   14 H2O + Laminarin (n=30 repeat units, beta -1,3 glc) -> 15 Laminaribiose  (extracellular space)
   Genes: WP_067305128.1

Inositol phosphate metabolism
1. Myo Inositol 1 phosphate synthase, EC 5.5.1.4
   D-Glucose 6-phosphate -> 1D-myo-Inositol 1-phosphate  (cytosol)
   Genes: WP_067316676.1

1 2 Propanediol Catabolism
1. Methylmalonate-semialdehyde dehydrogenase (propanol), EC 1.2.1.87
   Coenzyme A + Nicotinamide adenine dinucleotide + Propanal <-> H+ + Nicotinamide adenine dinucleotide - reduced + Propanoyl-CoA  (cytosol)
   Genes: WP_067314711.1

Inositol Metabolism
1. Methylmalonate-semialdehyde dehydrogenase (malonic semialdehyde), EC 1.2.1.27
   Coenzyme A + Malonate semialdehyde + Nicotinamide adenine dinucleotide -> Acetyl-CoA + CO2 + Nicotinamide adenine dinucleotide - reduced  (cytosol)
   Genes: WP_067314711.1

Sugar Metabolism
1. MOTS
   Maltoheptaose -> Maltooligosyltrehalose  (cytosol)
   Genes: WP_067302636.1
2. MOTH
   H2O + Maltooligosyltrehalose -> Maltopentaose + Trehalose  (cytosol)
   Genes: WP_067302621.1

Nicotinate and nicotinamide metabolism
1. NAPRTase, EC 2.4.2.11
   H+ + Nicotinate + 5-Phospho-alpha-D-ribose 1-diphosphate -> Nicotinate D-ribonucleotide + Diphosphate  (cytosol)
   Genes: WP_067315023.1

Other
1. Ammomnium proton dissociation
   H+ + Ammonia <-> Ammonium  (cytosol)
   Genes: none (spontaneous)

Biomass and maintenance functions
1. Nucleoside-triphosphatase (ATP), EC 3.6.4.9
   ATP + H2O -> ADP + H+ + Phosphate  (cytosol)
   Genes: WP_067300342.1 or WP_067302908.1 or WP_067303622.1 or WP_067306834.1 or WP_067312723.1
2. ATP maintenance requirement, EC 3.6.1.15, 3.6.1.3, 3.6.1.5
   ATP + H2O -> ADP + H+ + Phosphate  (cytosol)
   Genes: none (spontaneous)

Nitrite metabolism
1. NTRARz
   Nitrate + Reduced thioredoxin -> H2O + Nitrite + Oxidized thioredoxin  (cytosol)
   Genes: WP_067300138.1

Photorespiration/Glyoxylate Degredation
1. Oxalate decarboxylase, EC 4.1.1.2
   H+ + Oxalate -> CO2 + Formate  (cytosol)

Gluconeogenesis
1. Pyruvate dehydrogenase (lipoamide), EC 1.2.4.1
   H+ + Pyruvate + Lipoamide -> CO2 + S-Acetyldihydrolipoamide  (cytosol)
   Genes: WP_067299217.1 and WP_067299228.1
2. Pyruvate dehydrogenase (dihydrolipoamide) reversible, EC 2.3.1.12
   Coenzyme A + S-Acetyldihydrolipoamide <-> Acetyl-CoA + Dihydrolipoamide  (cytosol)
   Genes: WP_067299219.1

Respiration
1. Polyphosphate kinase
   ATP + Diphosphate -> ADP + Inorganic triphosphate  (cytosol)
   Genes: WP_067303001.1 or WP_099053238.1
2. Polyphosphate kinase
   ATP + Phosphate -> ADP + Diphosphate  (cytosol)
   Genes: WP_067303001.1

CoA Biosynthesis
1. 4'-Phosphopantothenate:L-cysteine ligase, EC 6.3.2.5
   D-4'-Phosphopantothenate + ATP + L-Cysteine -> N-((R)-4-Phosphopantothenoyl)-L-cysteine + AMP + H+ + Diphosphate  (cytosol)
   Genes: WP_099053164.1

Vitamin B6 metabolism
1. Pyridoxine oxidase, EC 1.4.3.5
   O2 + Pyridoxine -> Hydrogen peroxide + Pyridoxal  (cytosol)
   Genes: WP_067315847.1

Pyridoxine Metabolism
1. Pyridoxal oxidase, EC 1.4.3.5
   2 Hydrogen peroxide + Pyridoxamine -> 2 H2O + Ammonium + 0.5 O2 + Pyridoxal  (cytosol)
   Genes: WP_067315847.1

Raffinose Metabolism
1. Raffinose hydrolyzing enzyme, EC 3.2.1.26
   H2O + Raffinose -> D-Fructose + Melibiose  (cytosol)
   Genes: WP_067307741.1

Alternate Carbon source
1. Raffinose hydrolase, EC 3.2.1.26
   H2O + Raffinose -> D-Fructose + Melibiose  (periplasm)
   Genes: WP_067307741.1

Carbon fixation
1. Ribulose-bisphosphate carboxylase, EC 4.1.1.39
   O2 + D-Ribulose 1,5-bisphosphate -> 2-Phosphoglycolate + 3-Phospho-D-glycerate + 2 H+  (cytosol)

Cofactor Metabolism
1. SHCHF2
   Fe2+ + Sirohydrochlorin 2 -> 2 H+ + Siroheme  (cytosol)
   Genes: WP_067312537.1

Alanine, aspartate and glutamate metabolism
1. Serine-pyruvate aminotransferase, EC 2.6.1.51
   Pyruvate + L-Serine <-> L-Alanine + Hydroxypyruvate  (cytosol)
   Genes: WP_067311331.1

Oxidoreduction of electron transfer metabolites
1. Succinyl-coA reductase (NADPH), EC 1.2.1.76
   H+ + Nicotinamide adenine dinucleotide phosphate - reduced + Succinyl-CoA <-> Coenzyme A + Nicotinamide adenine dinucleotide phosphate + Succinic semialdehyde  (cytosol)
   Genes: WP_067301510.1

Cofactor and Prosthetic Group Metabolism
1. Hydrogen peroxide reductase (thioredoxin), EC 1.11.1.16
   Hydrogen peroxide + Reduced thioredoxin -> 2 H2O + Oxidized thioredoxin  (cytosol)
   Genes: WP_067315615.1 or (WP_067299716.1 and WP_067314985.1) or (WP_067300909.1 and WP_067314985.1) or (WP_067304762.1 and WP_067314985.1) or (WP_067314985.1 and WP_067316694.1)

Xylan Metabolism
1. Exo-xylosidase
   2 H2O + Xylotriose <-> 3 D-Xylose  (cytosol)
   Genes: WP_067301202.1 or WP_079147209.1
2. Exo-xylosidase
   H2O + Xylobiose <-> 2 D-Xylose  (cytosol)
   Genes: WP_067301202.1 or WP_079147209.1